Amine and polyamine biosynthesis

Organism: Triticum spelta subsp. spelta
Source: Plant Reactome R-TSP-5096066; GO: amine biosynthetic process (GO:0009309)

Inferred computationally, by protein orthology, from the curated rice pathway; names of forms and residue numbers follow that pathway's proteins.

Parent pathway: Metabolism and regulation
Sub-pathways:
- Putrescine biosynthesis I
- Putrescine biosynthesis II
- Spermine biosynthesis
- Spermidine biosynthesis
- Allantoin degradation

Members (sub-pathways included) (47): TraesTSP1D01G016000, TraesTSP2A01G076900, TraesTSP2A01G257800, TraesTSP2A01G357100, TraesTSP2A01G382800, TraesTSP2A01G607800, TraesTSP2B01G288300, TraesTSP2B01G380700, TraesTSP2B01G407400, TraesTSP2B01G645400, TraesTSP2D01G080900, TraesTSP2D01G268700, TraesTSP2D01G359600, TraesTSP2D01G384800, TraesTSP2D01G626000, TraesTSP3A01G111100, TraesTSP3A01G111200, TraesTSP3A01G291500, TraesTSP3B01G068800, TraesTSP3B01G068900, TraesTSP3B01G141900, TraesTSP3B01G142100, TraesTSP3B01G327200, TraesTSP3D01G120100, TraesTSP3D01G120300, TraesTSP3D01G290900, TraesTSP3D01G595800, TraesTSP4A01G446500, TraesTSP5A01G026200, TraesTSP5A01G065300, TraesTSP5B01G023600, TraesTSP5B01G073300, TraesTSP5D01G036000, TraesTSP5D01G079400, TraesTSP7A01G072200, TraesTSP7A01G287400, TraesTSP7A01G287500, TraesTSP7A01G378100, TraesTSP7A01G519800, TraesTSP7B01G183100, TraesTSP7B01G253100, TraesTSP7B01G413500, TraesTSP7D01G073300, TraesTSP7D01G293800, TraesTSP7D01G293900, TraesTSP7D01G361900, TraesTSP7D01G513700